MapMan bin: Amino acid metabolism > amino acid degradation > arginine > urease accessory protein activities > urease accessory protein (ureD)
Species: Physcomitrium patens
Database: MapMan bin assignment (MapMan store resource 542)
Identifier: 4.6.1.3.1
Parent bin: Amino acid metabolism > amino acid degradation > arginine > urease accessory protein activities

Genes assigned to this bin (1):
- pp3c12_18460v3.1
